AGORA2 Propionibacterium namnetense SK182B JCVI: Vitamin B2 metabolism
Organism: Propionibacterium namnetense SK182B JCVI
12 reactions and 9 genes.
Reactions are grouped by the subsystem they have in other AGORA2 strains.

1. 3,4-Dihydroxy-2-butanone-4-phosphate synthase, EC 4.1.99.12
   D-ribulose 5-phosphate(2-) => 3,4-dihydroxy-2-butanone 4-phosphate + Formate + H+  (cytoplasm)
   Genes: 1051006.4.1862_7.peg
   MetaNetX MNXR26412

2. riboflavin synthase, EC 2.5.1.9
   4-(1-D-Ribitylamino)-5-aminouracil + 3,4-dihydroxy-2-butanone 4-phosphate => 6,7-Dimethyl-8-(1-D-ribityl)lumazine + 2 H2O + phosphate  (cytoplasm)
   Genes: 1051006.4.1863_9.peg
   MetaNetX MNXR82301

3. riboflavin synthase, EC 2.5.1.9
   2 6,7-Dimethyl-8-(1-D-ribityl)lumazine => 4-(1-D-Ribitylamino)-5-aminouracil + Riboflavin  (cytoplasm)
   Genes: 1051006.4.1861_10.peg
   MetaNetX MNXR84099

4. Riboflavin Kinase, EC 2.7.1.26
   ATP + Riboflavin => ADP + FMN + H+  (cytoplasm)
   Genes: 1051006.4.59_17_19.peg
   KEGG R00549; MetaNetX MNXR103429

5. FMN Adenylyltransferase, EC 2.7.7.2
   ATP + FMN + H+ => FAD + Diphosphate  (cytoplasm)
   Genes: 1051006.4.59_17_19.peg
   Rhea 17240; KEGG R00161; MetaNetX MNXR95501

6. diaminohydroxyphosphoribosylaminopryrimidine deaminase (25drapp), EC 3.5.4.26
   2,5-Diamino-6-(ribosylamino)-4-(3H)-pyrimidinone 5-phosphate + H2O + H+ => 5-Amino-6-(5-phosphoribosylamino)uracil + Ammonium  (cytoplasm)
   Genes: 1051006.4.1860_2_5.peg

7. 5-amino-6-(5-phosphoribosylamino)uracil reductase, EC 1.1.1.193
   5-Amino-6-(5-phosphoribosylamino)uracil + H+ + NADPH => 5-Amino-6-(5-phosphoribitylamino)uracil + NADP+  (cytoplasm)
   Genes: 1051006.4.1860_2_5.peg
   MetaNetX MNXR745

8. Ferroxidase, EC 1.16.3.1
   4 Fe2+ + 4 H+ + O2 => 4 Fe3+ + 2 H2O  (cytoplasm)
   Genes: HMPREF1162_RS04120
   MetaNetX MNXR2250

9. GTP cyclohydrolase II, EC 3.5.4.25
   GTP + 3 H2O => 2,5-Diamino-6-hydroxy-4-(5-phosphoribosylamino)-pyrimidine + Formate + 2 H+ + Diphosphate  (cytoplasm)
   Genes: 1051006.4.1862_7.peg
   MetaNetX MNXR2835

10. diaminohydroxyphosphoribosylaminopyrimidine deaminase, EC 3.5.4.26
   2,5-Diamino-6-hydroxy-4-(5-phosphoribosylamino)-pyrimidine + H2O + H+ => 5-Amino-6-(5-phosphoribosylamino)uracil + Ammonium  (cytoplasm)
   Genes: HMPREF1162_RS09090 and HMPREF1162_RS09090
   MetaNetX MNXR82287

11. GTP diphosphokinase, EC 2.7.6.5
   ATP + GTP => AMP + Guanosine 3-diphosphate 5-triphosphate + H+  (cytoplasm)
   Genes: HMPREF1162_RS01720
   MetaNetX MNXR69192

12. 5-Nucleotidase (dTMP), EC 3.1.3.35, 3.1.3.5, 3.1.3.89
   H2O + NMN => phosphate + N-Ribosylnicotinamide  (cytoplasm)
   Genes: HMPREF1162_RS12445
   MetaNetX MNXR15016